DNA replication in Croceibacterium mercuriale

Class: Genetic information processing. Proteins placed by automatic annotation (unreviewed entries).

Member: ribonucleoside-diphosphate reductase (EC 1.17.4.1). Genes: PK98_14240 (A0A0B2BTV7), PK98_10530 (A0A0B2BWT4)
  a 2'-deoxyribonucleoside 5'-diphosphate + [thioredoxin]-disulfide + H2O = a ribonucleoside 5'-diphosphate + [thioredoxin]-dithiol [RHEA:23252]
